Purine nucleoside salvage in Salmonella enterica subsp. enterica serovar Typhimurium str. LT2

Class: Purine metabolism. Proteins placed by automatic annotation (unreviewed entries).

Other members. Genes: xapA (STM2422, Q8ZN94)
